One subsystem of EMBL GEMs Lamprocystis purpurea DSM 4197, a genome-scale metabolic model of Lamprocystis purpurea DSM 4197: 10 reactions and 13 genes.
The model file names no subsystems; reactions are grouped by the subsystem or pathway that their identifiers have in BiGG, VMH, KEGG or MetaCyc, so a group may be only a fragment of its pathway.

1. Acetate kinase, EC 2.7.2.15
   Acetate + ATP <-> Acetyl phosphate + ADP  (cytosol)
   Genes: WP_020505361.1 or WP_020508100.1 or WP_026199636.1

2. Phosphotransacetylase, EC 2.3.1.8
   Acetyl-CoA + Phosphate <-> Acetyl phosphate + CoA  (cytosol)
   Genes: WP_020505360.1 or WP_020505969.1 or WP_020506828.1

3. Acetyl-CoA synthetase, EC 6.2.1.1
   Acetate + ATP + CoA -> Acetyl-CoA + AMP + Diphosphate  (cytosol)
   Genes: WP_020502961.1

4. Aldose reductase (acetol)
   Acetol + H+ + NADPH -> (S)-Propane-1,2-diol + NADP+  (cytosol)

5. D-Lactaldehyde NAD+ oxidoreductase (glutathione-formylating)
   Reduced glutathione + D-Lactaldehyde + NAD+ <-> H+ + (R)-S-Lactoylglutathione + NADH  (cytosol)
   Genes: WP_020505321.1

6. Oxaloacetate decarboxylase, EC 4.1.1.3
   H+ + Oxaloacetate -> CO2 + Pyruvate  (cytosol)
   Genes: WP_020506096.1

7. Pyruvate formate lyase, EC 2.3.1.54
   CoA + Pyruvate -> Acetyl-CoA + Formate  (cytosol)
   Genes: WP_020507697.1 or (WP_020507697.1 and WP_040528852.1)

8. Pyruvate synthase
   CoA + 2 Flavodoxin semi oxidized + Pyruvate -> Acetyl-CoA + CO2 + 2 Flavodoxin reduced + H+  (cytosol)
   Genes: WP_026199462.1

9. Alcohol dehydrogenase  reverse rxn  acetaldehyde   ethanol, EC 1.1.1.71
   Acetaldehyde + H+ + NADH -> Ethanol + NAD+  (cytosol)
   Genes: WP_020508574.1

10. Alcohol dehydrogenase (ethanol), EC 1.1.1.71
   Ethanol + NAD+ <-> Acetaldehyde + H+ + NADH  (cytosol)
   Genes: WP_020505321.1 or WP_020508574.1

Subsystem: Pyruvate metabolism